One subsystem of AGORA2 Extibacter muris DSM 28560, a genome-scale metabolic model of Extibacter muris DSM 28560, version 2.01: 11 reactions and 9 genes.

1. DCMP Deaminase, EC 3.5.4.12
   dCMP + H2O + H+ <=> dUMP + Ammonium  (cytosol)
   Genes: Extibacter_muris_DSM_28560__.RAST.CDS.654

2. 5-Nucleotidase (dUMP), EC 3.1.3.5, 3.1.3.89
   dUMP + H2O => Deoxyuridine + phosphate  (cytosol)
   Genes: Extibacter_muris_DSM_28560__.RAST.CDS.3774 or (Extibacter_muris_DSM_28560__.RAST.CDS.550 or Extibacter_muris_DSM_28560__.RAST.CDS.1415)

3. DUTP Diphosphatase, EC 3.6.1.-, 3.6.1.23, 3.6.1.9
   dUTP + H2O => dUMP + H+ + Diphosphate  (cytosol)
   Genes: Extibacter_muris_DSM_28560__.RAST.CDS.2879

4. 5-Nucleotidase (dCMP), EC 3.1.3.5, 3.1.3.89
   dCMP + H2O => Deoxycytidine + phosphate  (cytosol)
   Genes: Extibacter_muris_DSM_28560__.RAST.CDS.3774

5. Deoxycytidine Deaminase, EC 3.5.4.5
   Deoxycytidine + H2O + H+ => Deoxyuridine + Ammonium  (cytosol)
   Genes: Extibacter_muris_DSM_28560__.RAST.CDS.1794

6. 5-Nucleotidase (CMP), EC 3.1.3.5, 3.1.3.91
   CMP + H2O => Cytidine + phosphate  (cytosol)
   Genes: Extibacter_muris_DSM_28560__.RAST.CDS.3774

7. Cytidine Deaminase, EC 3.5.4.5
   Cytidine + H2O + H+ => Ammonium + Uridine  (cytosol)
   Genes: Extibacter_muris_DSM_28560__.RAST.CDS.1794

8. Pyrimidine-Nucleoside Phosphorylase (Uracil), EC 2.4.2.2, 2.4.2.3
   phosphate + Uridine <=> alpha-D-Ribose 1-phosphate + uracil  (cytosol)
   Genes: Extibacter_muris_DSM_28560__.RAST.CDS.2313 or Extibacter_muris_DSM_28560__.RAST.CDS.1790

9. 5-Nucleotidase (dTMP), EC 3.1.3.35, 3.1.3.5, 3.1.3.89
   dTMP + H2O => phosphate + Thymidine  (cytosol)
   Genes: Extibacter_muris_DSM_28560__.RAST.CDS.3774

10. P1,P4-Bis(5-nucleosyl)-tetraphosphate nucleotidohydrolase, EC 3.6.1.17
   H2O + P1,P4-Bis(5-uridyl) tetraphosphate; UppppU <=> 2 H+ + UMP + UTP  (cytosol)
   Genes: Extibacter_muris_DSM_28560__.RAST.CDS.668

11. 5-Nucleotidase (UMP), EC 3.1.3.5
   H2O + UMP => phosphate + Uridine  (cytosol)
   Genes: Extibacter_muris_DSM_28560__.RAST.CDS.3774

Subsystem: Pyrimidine catabolism